Coenzyme A biosynthesis in Dyella telluris

Class: Cofactor biosynthesis. Proteins placed by automatic annotation (unreviewed entries).

Sub-pathway: CoA from (R)-pantothenate
Step 1 of 5: pantothenate kinase (EC 2.7.1.33). Genes: coaX (H8F01_06665, A0A7G8Q7P2)
  (R)-pantothenate + ATP = (R)-4'-phosphopantothenate + ADP + H(+) [RHEA:16373]
Step 3 of 5: phosphopantothenoylcysteine decarboxylase (EC 4.1.1.36); phosphopantothenate--cysteine ligase (CTP) (EC 6.3.2.5). Genes: coaBC (H8F01_10575, A0A7G8Q9Q7)
  N-[(R)-4-phosphopantothenoyl]-L-cysteine + H(+) = (R)-4'-phosphopantetheine + CO2 [RHEA:16793]
  (R)-4'-phosphopantothenate + L-cysteine + CTP = N-[(R)-4-phosphopantothenoyl]-L-cysteine + CMP + diphosphate + H(+) [RHEA:19397]
Step 4 of 5: pantetheine-phosphate adenylyltransferase (EC 2.7.7.3). Genes: coaD (H8F01_14430, A0A7G8Q0J6)
  (R)-4'-phosphopantetheine + ATP + H(+) = 3'-dephospho-CoA + diphosphate [RHEA:19801]
Step 5 of 5: dephospho-CoA kinase (EC 2.7.1.24). Genes: coaE (H8F01_14765, A0A7G8Q0Q8)
  3'-dephospho-CoA + ATP = ADP + CoA + H(+) [RHEA:18245]
